Pancreatic secretion - Felis catus (domestic cat)
KEGG pathway fca04972
Organism: Felis catus (domestic cat) (Eukaryotes > Animals > Mammals > Carnivora)
Derived from the reference map by orthology, which does not show that the pathway is active here.
Class: Organismal Systems > Digestive system

The pancreas performs both exocrine and endocrine functions. The exocrine pancreas consists of two parts, the acinar and duct cells. The primary functions of pancreatic acinar cells are to synthesize and secrete digestive enzymes. Stimulation of the cell by secretagogues such as acetylcholine (ACh) and cholecystokinin (CCK) causes the generation of an intracellular Ca2+ signal. This signal, in turn, triggers the fusion of the zymogen granules with the apical plasma membrane, leading to the polarised secretion of the enzymes. The major task of pancreatic duct cells is the secretion of fluid and bicarbonate ions (HCO3-), which neutralize the acidity of gastric contents that enter the duodenum. An increase in intracellular cAMP by secretin is one of the major signals of pancreatic HCO3- secretion. Activation of the CFTR Cl- channel and the CFTR-dependent Cl-/HCO3- exchange activities is responsible for cAMP-induced HCO3- secretion.

[Interactions and regulation (reference wiring, genes placed by orthology)]
* Key: -> activation, -| inhibition, => induced expression, =| repressed expression, --- binding, -+- dissociation, ..> indirect effect, -/- lost interaction, ... state change.
* Acetylcholine -> CHRM3
* CHRM3 -> GNAQ
* GNAQ -> PLCB4 group (PLCB4, PLCB2, PLCB1, PLCB3)
* PLCB4 group -> Diacylglycerol; D-myo-Inositol 1,4,5-trisphosphate
* Diacylglycerol -> PRKCA/PRKCB/PRKCG
* D-myo-Inositol 1,4,5-trisphosphate -> ITPR1/ITPR2/ITPR3
* CCK is linked to CCKAR (relation type not given)
* CCKAR -> GNAQ
* CCKAR -> CD38/BST1 (indirect effect)
* CD38/BST1 -> Cyclic ADP-ribose; Nicotinic acid adenine dinucleotide phosphate
* Cyclic ADP-ribose -> RYR2
* Nicotinic acid adenine dinucleotide phosphate -> TPCN2
* Calcium cation ..> KCNQ1
* Calcium cation -> CLCA1 group (CLCA1, CLCA2, CLCA4, 101093450 [CLCA3_4]); KCNMA1
* Calcium cation -> RYR2
* SCT is linked to SCTR (relation type not given)
* SCTR -> 101098453 [GNAS]/102900772 [GNAS]
* 101098453 [GNAS]/102900772 [GNAS] -> ADCY1 group (ADCY1, ADCY2, ADCY3, ADCY4, ADCY5, ADCY6, ADCY7, ADCY8, ADCY9)
* ADCY1 group -> 3',5'-Cyclic AMP
* 3',5'-Cyclic AMP -> KCNMA1; CFTR (indirect effect)

[Genes]
* CEL (101080585): bile salt-activated lipase [K12298; EC 3.1.1.3, 3.1.1.13]
* PLA2G10 (101081105): group 10 secretory phospholipase A2 [K01047; EC 3.1.1.4]
* ATP1B1 (101081858): sodium/potassium-transporting ATPase subunit beta-1 [K01540]
* CPB2 (101082116): carboxypeptidase B2 [K01300; EC 3.4.17.20]
* PRKCG (101082196): protein kinase C gamma type [K19663; EC 2.7.11.13]
* RAB11A (101082410): ras-related protein Rab-11A [K07904]
* CPA3 (101082429): mast cell carboxypeptidase A [K08780; EC 3.4.17.1]
* CPB1 (101082684): carboxypeptidase B [K01291; EC 3.4.17.2]
* PNLIP (101083211): pancreatic triacylglycerol lipase [K14073; EC 3.1.1.3]
* SLC4A4 (101083262): electrogenic sodium bicarbonate cotransporter 1 isoform X4 [K13575]
* PNLIPRP1 (101083458): inactive pancreatic lipase-related protein 1 [K14074; EC 3.1.1.3]
* ATP1A1 (101083695): sodium/potassium-transporting ATPase subunit alpha-1 [K01539; EC 7.2.2.13]
* 101083714: pancreatic lipase-related protein 2 [K14075; EC 3.1.1.3]
* PLA2G12B (101083969): group XIIB secretory phospholipase A2-like protein isoform X1 [K01047; EC 3.1.1.4]
* RHOA (101084011): transforming protein RhoA [K04513]
* RYR2 (101084482): ryanodine receptor 2 isoform X1 [K04962]
* SCTR (101085142): secretin receptor isoform X1 [K04588]
* 101085453: cationic trypsin [K01312; EC 3.4.21.4]
* PRSS2 (101085707): trypsin-2 [K01312; EC 3.4.21.4]
* TPCN2 (101086345): two pore calcium channel protein 2 isoform X1 [K14077]
* PRKCA (101086433): protein kinase C alpha type isoform X1 [K02677; EC 2.7.11.13]
* FXYD2 (101087093): sodium/potassium-transporting ATPase subunit gamma isoform X2 [K01538]
* ATP1B4 (101087210): LOW QUALITY PROTEIN: protein ATP1B4 [K01540]
* ADCY8 (101087555): adenylate cyclase type 8 isoform X1 [K08048; EC 4.6.1.1]
* ATP2B2 (101087822): plasma membrane calcium-transporting ATPase 2 isoform X1 [K05850; EC 7.2.2.10]
* ITPR3 (101087993): LOW QUALITY PROTEIN: inositol 1,4,5-trisphosphate receptor type 3 [K04960]
* ADCY3 (101088157): adenylate cyclase type 3 isoform X1 [K08043; EC 4.6.1.1]
* SLC9A1 (101088766): sodium/hydrogen exchanger 1 [K05742]
* CPA2 (101088825): carboxypeptidase A2 isoform X1 [K01298; EC 3.4.17.15]
* PRKCB (101088970): protein kinase C beta type isoform X3 [K19662; EC 2.7.11.13]
* CPA1 (101089929): carboxypeptidase A1 isoform X1 [K08779; EC 3.4.17.1]
* PLCB4 (101090005): 1-phosphatidylinositol 4,5-bisphosphate phosphodiesterase beta-4 isoform X1 [K05858; EC 3.1.4.11]
* SLC12A2 (101090325): solute carrier family 12 member 2 isoform X1 [K10951]
* PLCB2 (101090942): 1-phosphatidylinositol 4,5-bisphosphate phosphodiesterase beta-2 isoform X1 [K05858; EC 3.1.4.11]
* CTRL (101091067): chymotrypsin-like protease CTRL-1 [K09632; EC 3.4.21.-]
* CTRA (101091168): chymotrypsinogen 2 [K01310; EC 3.4.21.1]
* ADCY6 (101091211): adenylate cyclase type 6 isoform X2 [K08046; EC 4.6.1.1]
* 101091384: group IIE secretory phospholipase A2 [K01047; EC 3.1.1.4]
* ATP2A1 (101091492): sarcoplasmic/endoplasmic reticulum calcium ATPase 1 isoform X2 [K05853; EC 7.2.2.10]
* PLA2G2D (101091639): group IID secretory phospholipase A2 [K01047; EC 3.1.1.4]
* PLA2G5 (101091796): calcium-dependent phospholipase A2 isoform X2 [K01047; EC 3.1.1.4]
* PLA2G2F (101091884): group IIF secretory phospholipase A2 [K01047; EC 3.1.1.4]
* PLA2G2C (101092035): LOW QUALITY PROTEIN: putative inactive group IIC secretory phospholipase A2 [K01047; EC 3.1.1.4]
* PLCB1 (101092262): 1-phosphatidylinositol 4,5-bisphosphate phosphodiesterase beta-1 isoform X1 [K05858; EC 3.1.4.11]
* KCNQ1 (101092644): potassium voltage-gated channel subfamily KQT member 1 isoform X1 [K04926]
* RAB8A (101092668): ras-related protein Rab-8A [K07901]
* CLCA4 (101092951): calcium-activated chloride channel regulator 4 [K05030]
* PLCB3 (101092961): 1-phosphatidylinositol 4,5-bisphosphate phosphodiesterase beta-3 isoform X1 [K05858; EC 3.1.4.11]
* AMY2B (101093124): alpha-amylase 2B [K01176; EC 3.2.1.1]
* 101093450: calcium-activated chloride channel regulator 1-like [K05030]
* ADCY7 (101094148): adenylate cyclase type 7 isoform X1 [K08047; EC 4.6.1.1]
* CELA3 (101094275): chymotrypsin-like elastase family member 3B [K01345; EC 3.4.21.70]
* ADCY2 (101094327): adenylate cyclase type 2 isoform X1 [K08042; EC 4.6.1.1]
* SLC26A3 (101094580): chloride anion exchanger [K14078]
* GNAQ (101094708): guanine nucleotide-binding protein G(q) subunit alpha isoform X2 [K04634]
* CA2 (101094903): carbonic anhydrase 2 [K18245; EC 4.2.1.1]
* RAP1A (101094942): ras-related protein Rap-1A isoform X1 [K04353]
* PLA2G1B (101095522): phospholipase A2 [K01047; EC 3.1.1.4]
* ADCY9 (101095942): adenylate cyclase type 9 [K08049; EC 4.6.1.1]
* RAP1B (101095993): LOW QUALITY PROTEIN: ras-related protein Rap-1b [K07836]
* CTRB2 (101096125): chymotrypsinogen B [K01310; EC 3.4.21.1]
* PLA2G3 (101096267): group 3 secretory phospholipase A2 isoform X1 [K01047; EC 3.1.1.4]
* CTRB1 (101096371): chymotrypsinogen B [K01310; EC 3.4.21.1]
* ATP1A4 (101096375): sodium/potassium-transporting ATPase subunit alpha-4 isoform X1 [K01539; EC 7.2.2.13]
* 101096785: sodium/potassium-transporting ATPase subunit alpha-2 [K01539; EC 7.2.2.13]
* TRPC1 (101096835): short transient receptor potential channel 1 isoform X3 [K04964]
* CCK (101096837): cholecystokinin [K05226]
* RAB27B (101096852): ras-related protein Rab-27B isoform X2 [K07886]
* ATP1B3 (101097586): sodium/potassium-transporting ATPase subunit beta-3 [K01540]
* SLC4A2 (101097632): anion exchange protein 2 isoform X2 [K13855]
* ADCY4 (101097735): adenylate cyclase type 4 [K08044; EC 4.6.1.1]
* RAB3D (101097793): ras-related protein Rab-3D isoform X2 [K07884]
* ATP2B1 (101098392): plasma membrane calcium-transporting ATPase 1 isoform X2 [K05850; EC 7.2.2.10]
* 101098453: LOW QUALITY PROTEIN: guanine nucleotide-binding protein G(s) subunit alpha isoforms XLas [K04632]
* KCNMA1 (101099080): calcium-activated potassium channel subunit alpha-1 isoform X31 [K04936]
* CCKAR (101099960): cholecystokinin receptor type A isoform X2 [K04194]
* ATP1B2 (101100258): sodium/potassium-transporting ATPase subunit beta-2 isoform X3 [K01540]
* ITPR1 (101100546): inositol 1,4,5-trisphosphate receptor type 1 isoform X3 [K04958]
* ADCY5 (101100749): adenylate cyclase type 5 isoform X2 [K08045; EC 4.6.1.1]
* CHRM3 (101100919): muscarinic acetylcholine receptor M3 [K04131]
* CLCA2 (101100988): calcium-activated chloride channel regulator 2 isoform X1 [K05028]
* BST1 (101101052): ADP-ribosyl cyclase/cyclic ADP-ribose hydrolase 2 isoform X1 [K18152; EC 3.2.2.6, 2.4.99.20]
* ITPR2 (101101230): inositol 1,4,5-trisphosphate receptor type 2 isoform X1 [K04959]
* CLCA1 (101101241): calcium-activated chloride channel regulator 1 isoform X1 [K05027]
* RAC1 (101101277): ras-related C3 botulinum toxin substrate 1 isoform X1 [K04392]
* CD38 (101101308): ADP-ribosyl cyclase/cyclic ADP-ribose hydrolase 1 isoform X1 [K01242; EC 3.2.2.6, 2.4.99.20]
* ADCY1 (101101375): adenylate cyclase type 1 [K08041; EC 4.6.1.1]
* ATP2B3 (101101451): plasma membrane calcium-transporting ATPase 3 isoform X1 [K05850; EC 7.2.2.10]
* ATP2B4 (101101538): plasma membrane calcium-transporting ATPase 4 isoform X1 [K05850; EC 7.2.2.10]
* ATP2A3 (101101678): sarcoplasmic/endoplasmic reticulum calcium ATPase 3 isoform X1 [K05853; EC 7.2.2.10]
* 102900772: neuroendocrine secretory protein 55 [K04632]
* SCT (109492260): secretin isoform X1 [K05263]
* CFTR (492308): cystic fibrosis transmembrane conductance regulator [K05031; EC 5.6.1.6]
* ATP2A2 (493691): sarcoplasmic/endoplasmic reticulum calcium ATPase 2 [K05853; EC 7.2.2.10]

[Compounds on the reference map, across all species]
H2O; CO2; Calcium cation; H+; Diacylglycerol; Potassium cation; HCO3-; 3',5'-Cyclic AMP; Cl-; D-myo-Inositol 1,4,5-trisphosphate; Sodium cation; Carbonic acid; Acetylcholine; Cyclic ADP-ribose; Nicotinic acid adenine dinucleotide phosphate

[Related pathways]
* Calcium signaling pathway; Tight junction; Carbohydrate digestion and absorption; Protein digestion and absorption; Fat digestion and absorption; Vitamin digestion and absorption

[References]
* Petersen OH and Tepikin AV. Polarized calcium signaling in exocrine gland cells. Annu Rev Physiol 70:273-99 (2008) doi:10.1146/annurev.physiol.70.113006.100618
* Williams JA. Regulation of acinar cell function in the pancreas. Curr Opin Gastroenterol 26:478-83 (2010) doi:10.1097/MOG.0b013e32833d11c6
* Williams JA. Regulation of pancreatic acinar cell function. Curr Opin Gastroenterol 22:498-504 (2006) doi:10.1097/01.mog.0000239863.96833.c0
* Bi Y and Williams JA. Receptor biology and signal transduction in pancreatic acinar cells. Curr Opin Gastroenterol 20:427-34 (2004) doi:10.1097/00001574-200409000-00002
* Yamasaki M et al. Organelle selection determines agonist-specific Ca2+ signals in pancreatic acinar and beta cells. J Biol Chem 279:7234-40 (2004) doi:10.1074/jbc.M311088200
* Kanno T. Ca2+ signaling in the pancreatic acinus. Pancreas 16:273-6 (1998) PMID:9548666
* Heitzmann D and Warth R. Physiology and pathophysiology of potassium channels in gastrointestinal epithelia. Physiol Rev 88:1119-82 (2008) doi:10.1152/physrev.00020.2007
* Konturek SJ et al. Neuroendocrinology of the pancreas; role of brain-gut axis in pancreatic secretion. Eur J Pharmacol 481:1-14 (2003) doi:10.1016/j.ejphar.2003.08.042
* Chu JY et al. Secretin: a pleiotrophic hormone. Ann N Y Acad Sci 1070:27-50 (2006) doi:10.1196/annals.1317.013
* Siu FK et al. Signaling mechanisms of secretin receptor. Regul Pept 137:95-104 (2006) doi:10.1016/j.regpep.2006.02.011
* Steward MC et al. Mechanisms of bicarbonate secretion in the pancreatic duct. Annu Rev Physiol 67:377-409 (2005) doi:10.1146/annurev.physiol.67.031103.153247
* Kim D and Steward MC. The role of CFTR in bicarbonate secretion by pancreatic duct and airway epithelia. J Med Invest 56 Suppl:336-42 (2009) doi:10.2152/jmi.56.336
* Whitcomb DC and Lowe ME. Human pancreatic digestive enzymes. Dig Dis Sci 52:1-17 (2007) doi:10.1007/s10620-006-9589-z
* Cancela JM et al. Two different but converging messenger pathways to intracellular Ca(2+) release: the roles of nicotinic acid adenine dinucleotide phosphate, cyclic ADP-ribose and inositol trisphosphate. EMBO J 19:2549-57 (2000) doi:10.1093/emboj/19.11.2549
* Cancela JM et al. Coordination of agonist-induced Ca2+-signalling patterns by NAADP in pancreatic acinar cells. Nature 398:74-6 (1999) doi:10.1038/18032
* Parekh AB. Calcium signaling and acute pancreatitis: specific response to a promiscuous messenger. Proc Natl Acad Sci U S A 97:12933-4 (2000) doi:10.1073/pnas.97.24.12933
* Williams JA et al. Small G proteins as key regulators of pancreatic digestive enzyme secretion. Am J Physiol Endocrinol Metab 296:E405-14 (2009) doi:10.1152/ajpendo.90874.2008
